Clusters of the STRING functional association network
Organism: Citrus sinensis

Cyclin A/B-like, and G1/S transition of mitotic cell cycle: A0A067DH39, A0A067DKS9, A0A067DSZ9, A0A067E5U2, A0A067EAI7, A0A067EEQ6, A0A067ELC7, A0A067EYT6, A0A067F2G3, A0A067F4V5, A0A067F568, A0A067FBL9, A0A067FVL0, A0A067GLB6, A0A067GLJ9, A0A067GPD3, A0A067H8L4
Cyclin A/B-like, and G1/S transition of mitotic cell cycle: A0A067DH39, A0A067DKS9, A0A067EEQ6, A0A067ELC7, A0A067EYT6, A0A067F2G3, A0A067F4V5, A0A067F568, A0A067GLB6, A0A067GLJ9, A0A067H8L4
Cyclin A/B-like, and Non-membrane spanning protein tyrosine kinase activity: A0A067DKS9, A0A067EEQ6, A0A067ELC7, A0A067GLJ9, A0A067H8L4
Mixed, incl. Catabolite repression, and Methylosome: A0A067D5P2, A0A067DRQ3, A0A067DV99, A0A067DZ19, A0A067EBU2, A0A067EE36, A0A067EPN2, A0A067F005, A0A067FDB7, A0A067FLX0, A0A067FQE0, A0A067FV93, A0A067G8Q3, A0A067H559, A0A067H7R6
Catabolite repression, and Negative regulation of meiotic nuclear division: A0A067DV99, A0A067EBU2, A0A067EE36, A0A067EPN2, A0A067F005
Methylosome, and Peptidyl-arginine N-methylation: A0A067FDB7, A0A067FLX0, A0A067FQE0, A0A067FV93, A0A067H559
CLASP N-terminal domain, and NudC family: A0A067DPN4, A0A067FEL6, A0A067FER1, A0A067FUK3, A0A067FWW5
Chromosome segregation, and Microtubule-associated protein, MAP65/Ase1/PRC1: A0A067D3C5, A0A067D3D7, A0A067DDR0, A0A067DDV9, A0A067DE68, A0A067DM92, A0A067DMY6, A0A067DQ70, A0A067DRE5, A0A067E4I0, A0A067E733, A0A067EFV8, A0A067EG35, A0A067EGK5, A0A067EHY0, A0A067EPD6, A0A067EYE6, A0A067F102, A0A067F3E5, A0A067F3Y7, A0A067FCE8, A0A067FDJ1, A0A067FFA6, A0A067FH94, A0A067FI75, A0A067FNV0, A0A067FPK3, A0A067FQ96, A0A067FRV0, A0A067FSF5, A0A067FWC9, A0A067FWF3, A0A067FWP7, A0A067G3N6, A0A067G8I3, A0A067G9U2, A0A067GB06, A0A067GCB5, A0A067GD72, A0A067GH74, A0A067GJT8, A0A067GKA1, A0A067GN18, A0A067GNK3, A0A067GQK8, A0A067GQX0, A0A067GRA0, A0A067GWU9, A0A067GZ86, A0A067H0F9, A0A067H0I5, A0A067H0X6, A0A067H1H3, A0A067H1N3, A0A067H1Y8, A0A067H8Z9, A0A067HD87, A0A067HGD2
Mixed, incl. Spindle elongation, and Condensin complex: A0A067D3C5, A0A067D3D7, A0A067DDR0, A0A067DDV9, A0A067DE68, A0A067DM92, A0A067DMY6, A0A067DQ70, A0A067DRE5, A0A067E4I0, A0A067E733, A0A067EG35, A0A067EGK5, A0A067EHY0, A0A067F102, A0A067F3E5, A0A067F3Y7, A0A067FCE8, A0A067FDJ1, A0A067FFA6, A0A067FH94, A0A067FI75, A0A067FNV0, A0A067FPK3, A0A067FQ96, A0A067FRV0, A0A067FSF5, A0A067FWC9, A0A067FWF3, A0A067FWP7, A0A067G3N6, A0A067GB06, A0A067GCB5, A0A067GH74, A0A067GJT8, A0A067GKA1, A0A067GN18, A0A067GNK3, A0A067GQK8, A0A067GQX0, A0A067GRA0, A0A067GWU9, A0A067GZ86, A0A067H0I5, A0A067H0X6, A0A067H1H3, A0A067H1N3, A0A067H8Z9, A0A067HGD2
Mixed, incl. Mitotic sister chromatid segregation, and Microtubule-associated protein, MAP65/Ase1/PRC1: A0A067D3C5, A0A067D3D7, A0A067DDR0, A0A067DDV9, A0A067DE68, A0A067DM92, A0A067DMY6, A0A067DQ70, A0A067DRE5, A0A067E733, A0A067EGK5, A0A067EHY0, A0A067F102, A0A067F3Y7, A0A067FDJ1, A0A067FFA6, A0A067FH94, A0A067FI75, A0A067FNV0, A0A067FPK3, A0A067FQ96, A0A067FRV0, A0A067FSF5, A0A067FWC9, A0A067FWF3, A0A067FWP7, A0A067G3N6, A0A067GB06, A0A067GCB5, A0A067GH74, A0A067GJT8, A0A067GN18, A0A067GNK3, A0A067GQK8, A0A067GQX0, A0A067GRA0, A0A067GWU9, A0A067GZ86, A0A067H0I5, A0A067H0X6, A0A067H1H3, A0A067H1N3, A0A067H8Z9, A0A067HGD2
Mixed, incl. Spindle elongation, and Microtubule-associated protein, MAP65/Ase1/PRC1: A0A067D3C5, A0A067D3D7, A0A067DDR0, A0A067DE68, A0A067DM92, A0A067DMY6, A0A067DRE5, A0A067E733, A0A067EGK5, A0A067F102, A0A067FDJ1, A0A067FFA6, A0A067FI75, A0A067FPK3, A0A067FQ96, A0A067FRV0, A0A067FSF5, A0A067FWC9, A0A067G3N6, A0A067GCB5, A0A067GH74, A0A067GN18, A0A067GNK3, A0A067GQK8, A0A067GQX0, A0A067GRA0, A0A067GWU9, A0A067GZ86, A0A067H0X6, A0A067H1N3, A0A067H8Z9, A0A067HGD2
Mixed, incl. Spindle elongation, and Kinetochore: A0A067D3C5, A0A067D3D7, A0A067DDR0, A0A067DE68, A0A067DM92, A0A067DRE5, A0A067E733, A0A067F102, A0A067FDJ1, A0A067FFA6, A0A067FI75, A0A067FPK3, A0A067FQ96, A0A067FRV0, A0A067FSF5, A0A067G3N6, A0A067GCB5, A0A067GH74, A0A067GN18, A0A067GNK3, A0A067GQK8, A0A067GQX0, A0A067GWU9, A0A067GZ86, A0A067H0X6, A0A067H1N3, A0A067H8Z9
Mixed, incl. Kinetochore, and Peptidase C50, separase: A0A067D3C5, A0A067DDR0, A0A067DE68, A0A067DM92, A0A067DRE5, A0A067E733, A0A067FDJ1, A0A067FFA6, A0A067FI75, A0A067FQ96, A0A067FRV0, A0A067FSF5, A0A067G3N6, A0A067GH74, A0A067GN18, A0A067GNK3, A0A067GQX0, A0A067GWU9, A0A067GZ86, A0A067H1N3
Spindle checkpoint signaling, and NMS complex: A0A067D3C5, A0A067DDR0, A0A067DE68, A0A067DRE5, A0A067FDJ1, A0A067FI75, A0A067FQ96, A0A067FRV0, A0A067FSF5, A0A067GQX0, A0A067GZ86, A0A067H1N3
NMS complex, and Mad2-like: A0A067FDJ1, A0A067FI75, A0A067FQ96, A0A067GQX0, A0A067GZ86
Condensin complex: A0A067DDV9, A0A067DQ70, A0A067EHY0, A0A067F3Y7, A0A067FH94, A0A067FNV0, A0A067FWF3, A0A067FWP7, A0A067GB06, A0A067GJT8
Mitotic chromosome condensation: A0A067DDV9, A0A067DQ70, A0A067EHY0, A0A067FH94, A0A067GB06
Histone H3-S28 phosphorylation, and PIR2-like, helical domain: A0A067EFV8, A0A067EPD6, A0A067G8I3, A0A067H1Y8, A0A067HD87
Kinesin motor domain, and Chloroplast accumulation movement: A0A067F389, A0A067FBJ2, A0A067FU08, A0A067FU46, A0A067G5L9
Kinesin complex: A0A067DHD3, A0A067DM28, A0A067DPR6, A0A067DQG6, A0A067DTP8, A0A067DZW1, A0A067E371, A0A067E9W4, A0A067EBK8, A0A067EG16, A0A067EPK2, A0A067ER09, A0A067EUC8, A0A067EYL5, A0A067F4A7, A0A067F8N5, A0A067FQ15, A0A067G9Q5, A0A067GAG8, A0A067GLH5, A0A067GT84, A0A067GTY6, A0A067GYU5
Kinesin complex: A0A067DHD3, A0A067DTP8, A0A067DZW1, A0A067E371, A0A067E9W4, A0A067EBK8, A0A067EG16, A0A067EPK2, A0A067ER09, A0A067EUC8, A0A067EYL5, A0A067F4A7, A0A067FQ15, A0A067GAG8, A0A067GLH5, A0A067GTY6, A0A067GYU5
Kinesin complex: A0A067DHD3, A0A067DTP8, A0A067DZW1, A0A067E9W4, A0A067EG16, A0A067EPK2, A0A067ER09, A0A067EYL5, A0A067F4A7, A0A067FQ15, A0A067GYU5
Cytosolic large ribosomal subunit: A0A067D4P5, A0A067DDM0, A0A067DTT1, A0A067DXK1, A0A067DZD4, A0A067E3X7, A0A067EC78, A0A067EFA7, A0A067F4P6, A0A067FBJ3, A0A067FCM4, A0A067FNS1, A0A067FUU5, A0A067FXU4, A0A067G5K5, A0A067G7F5, A0A067GC57, A0A067GQC0, A0A067GWC6, A0A067HGY8, A0A067HH07
Mixed, incl. RuvA domain 2-like, and Microtubule sliding: A0A067DHD3, A0A067DZW1, A0A067E9W4, A0A067EYL5, A0A067F4A7, A0A067FQ15
Mixed, incl. Kinesins, and Cellulose synthase: A0A067CYS1, A0A067DCC1, A0A067DEC7, A0A067DF90, A0A067DPI4, A0A067DUN8, A0A067DVY1, A0A067E4T2, A0A067E6K3, A0A067E6Y4, A0A067E8H0, A0A067EHY3, A0A067EKL9, A0A067EU09, A0A067EVI0, A0A067EVK6, A0A067EZ57, A0A067EZE2, A0A067EZG3, A0A067EZQ7, A0A067F1J6, A0A067F8S7, A0A067FFR7, A0A067FIE8, A0A067FQL6, A0A067FSF2, A0A067FU67, A0A067G102, A0A067GAJ4, A0A067GH85, A0A067GH89, A0A067GL78, A0A067GYV1, A0A067H2H4, A0A067H4K9, A0A067HCW1, A0A067HEV5
Cytosolic large ribosomal subunit: A0A067D4P5, A0A067DDM0, A0A067DTT1, A0A067DZD4, A0A067E3X7, A0A067EFA7, A0A067FBJ3, A0A067FCM4, A0A067FNS1, A0A067FUU5, A0A067FXU4, A0A067G5K5, A0A067GC57, A0A067GQC0, A0A067GWC6, A0A067HH07
Mixed, incl. MalT-like TPR region, and Arabinose metabolic process: A0A067CYS1, A0A067DCC1, A0A067DEC7, A0A067DF90, A0A067DPI4, A0A067DUN8, A0A067E6K3, A0A067E6Y4, A0A067EU09, A0A067EVI0, A0A067EVK6, A0A067F1J6, A0A067F8S7, A0A067FFR7, A0A067FQL6, A0A067FU67, A0A067GAJ4, A0A067H4K9, A0A067HEV5
Mixed, incl. Vacuolar protein 8, and MalT-like TPR region: A0A067CYS1, A0A067DPI4, A0A067E6K3, A0A067E6Y4, A0A067F8S7, A0A067FQL6, A0A067FU67, A0A067GAJ4, A0A067H4K9, A0A067HEV5
Mixed, incl. Vacuolar protein 8, and MalT-like TPR region: A0A067E6Y4, A0A067F8S7, A0A067GAJ4, A0A067H4K9, A0A067HEV5
Mixed, incl. Ribosomal protein L23, and Ribosomal protein L13e: A0A067D4P5, A0A067DZD4, A0A067E3X7, A0A067FNS1, A0A067GC57, A0A067GQC0
Arabinose metabolic process, and Cellulose synthase: A0A067DEC7, A0A067DF90, A0A067EU09, A0A067EVI0, A0A067EVK6, A0A067F1J6
Mixed, incl. Tetratricopeptide repeat protein SRFR1-like, and SBP domain: A0A067DVY1, A0A067E4T2, A0A067E8H0, A0A067EKL9, A0A067EZE2, A0A067EZG3, A0A067EZQ7, A0A067FSF2, A0A067G102, A0A067GH85, A0A067GH89, A0A067H2H4, A0A067HCW1
Mixed, incl. Tetratricopeptide repeat protein SRFR1-like, and SBP domain: A0A067E4T2, A0A067EZQ7, A0A067FSF2, A0A067G102, A0A067GH85, A0A067GH89, A0A067HCW1
Ubiquitin conjugating enzyme activity, and Ubiquitin domain: A0A067D2D7, A0A067DM97, A0A067DRS2, A0A067DTH0, A0A067DTL4, A0A067DU46, A0A067E068, A0A067E0V4, A0A067E6R3, A0A067E7Q2, A0A067EIR1, A0A067EN21, A0A067ER12, A0A067ER47, A0A067EWF9, A0A067F0G6, A0A067F281, A0A067F443, A0A067F4V4, A0A067F781, A0A067F784, A0A067F9Y3, A0A067FAM9, A0A067FB27, A0A067FB33, A0A067FDD6, A0A067FEU0, A0A067FGA6, A0A067FGN0, A0A067FHT3, A0A067FIW0, A0A067FJS7, A0A067FLU6, A0A067FPI1, A0A067FSV1, A0A067FUV5, A0A067FV78, A0A067FVL5, A0A067FX26, A0A067FYN6, A0A067FYU3, A0A067FZE7, A0A067G467, A0A067G508, A0A067G5W2, A0A067G7E3, A0A067G9T6, A0A067GBM3, A0A067GFI6, A0A067GML5, A0A067H1C2, A0A067H4B4, A0A067H5K4, A0A067HEK0, C9EJV8_CITSI
Ubiquitin conjugating enzyme activity, and Ubiquitin domain: A0A067DM97, A0A067DRS2, A0A067DTH0, A0A067DU46, A0A067E068, A0A067E0V4, A0A067E6R3, A0A067E7Q2, A0A067EIR1, A0A067EN21, A0A067ER12, A0A067ER47, A0A067EWF9, A0A067F0G6, A0A067F281, A0A067F443, A0A067F4V4, A0A067F781, A0A067F784, A0A067F9Y3, A0A067FAM9, A0A067FB27, A0A067FB33, A0A067FDD6, A0A067FEU0, A0A067FGN0, A0A067FIW0, A0A067FJS7, A0A067FLU6, A0A067FPI1, A0A067FSV1, A0A067FUV5, A0A067FV78, A0A067FVL5, A0A067FX26, A0A067FYN6, A0A067FYU3, A0A067FZE7, A0A067G467, A0A067G508, A0A067G5W2, A0A067G7E3, A0A067G9T6, A0A067GBM3, A0A067GML5, A0A067H1C2, A0A067H4B4, A0A067H5K4, A0A067HEK0, C9EJV8_CITSI
Ubiquitin conjugating enzyme activity, and Ubiquitin domain: A0A067DM97, A0A067DRS2, A0A067DTH0, A0A067DU46, A0A067E068, A0A067E0V4, A0A067E7Q2, A0A067EIR1, A0A067EN21, A0A067ER12, A0A067ER47, A0A067EWF9, A0A067F281, A0A067F4V4, A0A067F781, A0A067F784, A0A067F9Y3, A0A067FAM9, A0A067FB27, A0A067FB33, A0A067FDD6, A0A067FEU0, A0A067FIW0, A0A067FJS7, A0A067FLU6, A0A067FPI1, A0A067FSV1, A0A067FUV5, A0A067FV78, A0A067FVL5, A0A067FX26, A0A067FYN6, A0A067FZE7, A0A067G467, A0A067G508, A0A067G7E3, A0A067G9T6, A0A067GBM3, A0A067GML5, A0A067H1C2, A0A067H4B4, A0A067H5K4, A0A067HEK0, C9EJV8_CITSI
Mixed, incl. Synthesis of active ubiquitin: roles of E1 and E2 enzymes, and Ubiquitin domain: A0A067DM97, A0A067DRS2, A0A067DTH0, A0A067DU46, A0A067E068, A0A067E0V4, A0A067E7Q2, A0A067EIR1, A0A067EN21, A0A067ER12, A0A067ER47, A0A067EWF9, A0A067F281, A0A067F4V4, A0A067F781, A0A067F784, A0A067FAM9, A0A067FB27, A0A067FB33, A0A067FEU0, A0A067FIW0, A0A067FJS7, A0A067FPI1, A0A067FSV1, A0A067FUV5, A0A067FVL5, A0A067FX26, A0A067FYN6, A0A067FZE7, A0A067G467, A0A067G508, A0A067G7E3, A0A067GBM3, A0A067GML5, A0A067H1C2, A0A067H4B4, A0A067H5K4, C9EJV8_CITSI
Mixed, incl. Synthesis of active ubiquitin: roles of E1 and E2 enzymes, and Ubiquitin domain: A0A067DM97, A0A067DRS2, A0A067DTH0, A0A067DU46, A0A067E068, A0A067E0V4, A0A067E7Q2, A0A067EIR1, A0A067EN21, A0A067ER12, A0A067EWF9, A0A067F281, A0A067F4V4, A0A067F781, A0A067F784, A0A067FAM9, A0A067FB33, A0A067FEU0, A0A067FJS7, A0A067FPI1, A0A067FSV1, A0A067FUV5, A0A067FVL5, A0A067FX26, A0A067FYN6, A0A067FZE7, A0A067G467, A0A067G508, A0A067G7E3, A0A067GBM3, A0A067GML5, A0A067H1C2, A0A067H4B4
Mixed, incl. Ubiquitin domain, and E3 ubiquitin-protein ligase HECTD1/TRIP12-like: A0A067DM97, A0A067DRS2, A0A067DTH0, A0A067DU46, A0A067E068, A0A067E0V4, A0A067E7Q2, A0A067EN21, A0A067ER12, A0A067EWF9, A0A067F281, A0A067F4V4, A0A067FAM9, A0A067FEU0, A0A067FPI1, A0A067FUV5, A0A067FVL5, A0A067FZE7, A0A067G467, A0A067G508, A0A067G7E3, A0A067GML5, A0A067H4B4
Mixed, incl. E3 ubiquitin-protein ligase HECTD1/TRIP12-like, and Ubiquitin-dependent protein catabolic process via the N-end rule pathway: A0A067DM97, A0A067DRS2, A0A067DTH0, A0A067E068, A0A067E0V4, A0A067E7Q2, A0A067EN21, A0A067EWF9, A0A067F281, A0A067F4V4, A0A067FAM9, A0A067FEU0, A0A067FPI1, A0A067FUV5, A0A067FVL5, A0A067FZE7, A0A067GML5, A0A067H4B4
